Organism: Allofrancisella guangzhouensis 08HL01032, genome GCF_000815225.1 (Gammaproteobacteria); 9 of 9 orthologous groups of one pathway present.

- LpxA, Acyl-[acyl carrier protein]--UDP-N-acetylglucosamine O-acyltransferase (COG1043; EC 2.3.1.129): SD28_RS03380 (WP_039124094.1, 259 aa)
  a (3R)-hydroxyacyl-[ACP] + UDP-N-acetyl-alpha-D-glucosamine = a UDP-3-O-[(3R)-3-hydroxyacyl]-N-acetyl-alpha-D-glucosamine + holo-[ACP]
- LpxC, UDP-3-O-acyl-N-acetylglucosamine deacetylase (COG0774; EC 3.5.1.108): SD28_RS01750 (WP_039123433.1, 285 aa)
  a UDP-3-O-[(3R)-3-hydroxyacyl]-N-acetyl-alpha-D-glucosamine + H2O = a UDP-3-O-[(3R)-3-hydroxyacyl]-alpha-D-glucosamine + acetate
- LpxD, UDP-3-O-[3-hydroxymyristoyl] glucosamine N-acyltransferase (COG1044; EC 2.3.1.191): SD28_RS02045 (WP_039123487.1, 349 aa), SD28_RS03370 (WP_039124091.1, 339 aa)
  a UDP-3-O-[(3R)-3-hydroxyacyl]-alpha-D-glucosamine + a (3R)-hydroxyacyl-[ACP] = a UDP-2-N,3-O-bis[(3R)-3-hydroxyacyl]-alpha-D-glucosamine + holo-[ACP] + H(+)
- LpxB, Lipid A disaccharide synthetase (COG0763; EC 2.4.1.182): SD28_RS03385 (WP_039124097.1, 383 aa)
  a lipid X + a UDP-2-N,3-O-bis[(3R)-3-hydroxyacyl]-alpha-D-glucosamine = a lipid A disaccharide + UDP + H(+)
- LpxK, Tetraacyldisaccharide-1-P 4'-kinase (Lipid A 4'-kinase) (COG1663; EC 2.7.1.130): SD28_RS00410 (WP_039123007.1, 328 aa)
  a lipid A disaccharide + ATP = a lipid IVA + ADP + H(+)
- KdsA, 3-deoxy-D-manno-octulosonic acid (KDO) 8-phosphate synthase (COG2877; EC 2.5.1.55): SD28_RS03470 (WP_039124130.1, 275 aa)
  D-arabinose 5-phosphate + phosphoenolpyruvate + H2O = 3-deoxy-alpha-D-manno-2-octulosonate-8-phosphate + phosphate
- KdsB, CMP-2-keto-3-deoxyoctulosonic acid synthetase (COG1212; EC 2.7.7.38): SD28_RS04580 (WP_039124538.1, 250 aa)
  3-deoxy-alpha-D-manno-oct-2-ulosonate + CTP = CMP-3-deoxy-beta-D-manno-octulosonate + diphosphate
- KdtA, 3-deoxy-D-manno-octulosonic-acid transferase (COG1519; EC 2.4.99.12;EC 2.4.99.13): SD28_RS06940 (WP_039125380.1, 431 aa)
  a lipid IVA + CMP-3-deoxy-beta-D-manno-octulosonate = an alpha-Kdo-(2->6)-lipid IVA + CMP + H(+); an alpha-Kdo-(2->6)-lipid IVA + CMP-3-deoxy-beta-D-manno-octulosonate = an alpha-Kdo-(2->4)-alpha-Kdo-(2->6)-lipid IVA + CMP + H(+)
- LpxP, Palmitoleoyl-ACP: Kdo2-lipid-IV acyltransferase (COG1560; EC 2.3.1.242): SD28_RS01600 (WP_039123400.1, 307 aa), SD28_RS01605 (WP_039123401.1, 299 aa)
  (9Z)-hexadecenoyl-[ACP] + alpha-Kdo-(2->4)-alpha-Kdo-(2->6)-lipid IVA (E. coli) = (9Z)-hexadecenoyl-(Kdo)2-lipid IVA (E. coli) + holo-[ACP]

Pathway or system: Lipid A biosynthesis.
